A KEGG organism pathway
Organism: Roseimaritima ulvae (Prokaryotes > Bacteria > Planctomycetota > Roseimaritima)
The steps and any description are KEGG's general ones. This genome's genes are matched to them by orthology.

## Interactions and regulation (reference wiring, genes placed by orthology)
Orthophosphate is linked to phoR_1 (relation type not given).
phoR_1 activates sphR/phoP_1 by phosphorylation.
sphR/phoP_1 induces expression of phoA_1 and phoD_4 group (phoD_4, phoD_3, phoD_2, UC8_42440 [phoD]).
rstB activates yycF_1 by phosphorylation.
csrA group (csrA, UC8_56240 [csrA], UC8_34740 [csrA], UC8_11140 [csrA]) induces expression of barA_2.
glnD activates glnB_4/glnB_1/glnB_3.
Zinc cation/Lead is linked to zraS_3 (relation type not given).
zraS_3 activates zraR_5 by phosphorylation.
glnG_1/glnG_2 induces expression of glnA/glnII.
rpoN induces expression of epsG_1.
The complex of frzE + mcp4_2/mcp4_1 + cheW/UC8_19890 [cheW] activates cheB_2/luxQ_8/luxQ_2 by phosphorylation.
cheB_2/luxQ_8/luxQ_2 inhibits mcp4_2/mcp4_1 by demethylation.
cheR2/luxQ_8/luxQ_2 activates mcp4_2/mcp4_1 by methylation.
Oxygen is linked to fixL (relation type not given).
regB activates regA by phosphorylation.
regA induces expression of gdhB_2, vnfA_3, UC8_15580 [ccoNO], ccoP1, appC and cydB.
UC8_49090 [flgM] inhibits fliA.

## Genes
phoR_1 (UC8_45000): Alkaline phosphatase synthesis sensor protein PhoR [K07636; EC 2.7.13.3]
sphR (UC8_47020): Alkaline phosphatase synthesis transcriptional regulatory protein SphR [K07658]
phoP_1 (UC8_14960): Alkaline phosphatase synthesis transcriptional regulatory protein PhoP [K07658]
phoA_1 (UC8_14910): Alkaline phosphatase precursor [K01077; EC 3.1.3.1]
UC8_42440: PhoD-like phosphatase [K01113; EC 3.1.3.1]
phoD_4 (UC8_30410): Alkaline phosphatase D precursor [K01113; EC 3.1.3.1]
phoD_3 (UC8_26750): Alkaline phosphatase D precursor [K01113; EC 3.1.3.1]
phoD_2 (UC8_11550): Alkaline phosphatase D precursor [K01113; EC 3.1.3.1]
pstS1 (UC8_16040): Phosphate-binding protein PstS 1 precursor [K02040]
pstS_2 (UC8_44990): Phosphate-binding protein PstS precursor [K02040]
pstS_3 (UC8_49480): Phosphate-binding protein PstS precursor [K02040]
pstS_1 (UC8_10730): Phosphate-binding protein PstS precursor [K02040]
rstB (UC8_16240): Sensor protein RstB [K07639; EC 2.7.13.3]
yycF_1 (UC8_16230): Transcriptional regulatory protein YycF [K07661]
degP1_2 (UC8_35310): putative periplasmic serine endoprotease DegP-like precursor [K04771; EC 3.4.21.107]
mucD_3 (UC8_42680): putative periplasmic serine endoprotease DegP-like precursor [K04771; EC 3.4.21.107]
htrA_7 (UC8_54390): Putative serine protease HtrA [K04771; EC 3.4.21.107]
mucD_2 (UC8_37830): putative periplasmic serine endoprotease DegP-like precursor [K04771; EC 3.4.21.107]
htrA_3 (UC8_32360): Putative serine protease HtrA [K04771; EC 3.4.21.107]
degP_3 (UC8_58260): Periplasmic serine endoprotease DegP precursor [K04771; EC 3.4.21.107]
degP1_1 (UC8_13320): putative periplasmic serine endoprotease DegP-like precursor [K04771; EC 3.4.21.107]
degP_2 (UC8_44410): Periplasmic serine endoprotease DegP precursor [K04771; EC 3.4.21.107]
htrA_1 (UC8_05020): Putative serine protease HtrA [K04771; EC 3.4.21.107]
mucD_1 (UC8_09810): putative periplasmic serine endoprotease DegP-like precursor [K04771; EC 3.4.21.107]
rseP_2 (UC8_11180): Regulator of sigma-E protease RseP [K04771; EC 3.4.21.107]
htrA_6 (UC8_50490): Putative serine protease HtrA [K04771; EC 3.4.21.107]
hhoB (UC8_07020): Putative serine protease HhoB precursor [K04771; EC 3.4.21.107]
UC8_18140: serine endoprotease [K04771; EC 3.4.21.107]
htrA_4 (UC8_36570): Putative serine protease HtrA [K04771; EC 3.4.21.107]
UC8_54380: serine endoprotease [K04771; EC 3.4.21.107]
htrA_2 (UC8_24860): Serine protease Do-like HtrA [K04771; EC 3.4.21.107]
cusB_3 (UC8_38680): Cation efflux system protein CusB precursor [K07798]
cusB_1 (UC8_32850): Cation efflux system protein CusB precursor [K07798]
cusB_2 (UC8_33260): Cation efflux system protein CusB precursor [K07798]
cusA_3 (UC8_38700): Cation efflux system protein CusA [K07787]
cusA_1 (UC8_32840): Cation efflux system protein CusA [K07787]
cusA_2 (UC8_33250): Cation efflux system protein CusA [K07787]
fliC (UC8_17100): B-type flagellin [K02406]
fliA (UC8_49930): RNA polymerase sigma factor FliA [K02405]
pomA (UC8_49230): Chemotaxis protein PomA [K02556]
UC8_28920: Tripartite tricarboxylate transporter TctA family protein [K07793]
UC8_28930: Tripartite tricarboxylate transporter family receptor [K07795]
ctaA (UC8_52780): Heme A synthase [K02259; EC 1.17.99.9]
dnaA_1 (UC8_00010): Chromosomal replication initiator protein DnaA [K02313]
dnaA_2 (UC8_25640): Chromosomal replication initiator protein DnaA [K02313]
phoP_2 (UC8_30670): Alkaline phosphatase synthesis transcriptional regulatory protein PhoP [K11329]
kinA_2 (UC8_39960): Sporulation kinase A [K07698; EC 2.7.13.3]
UC8_26880: ATP:dephospho-CoA triphosphoribosyl transferase [K05966; EC 2.4.2.52]
ybhF_3 (UC8_31820): putative ABC transporter ATP-binding protein YbhF [K09697; EC 7.2.2.4]
ybhF_5 (UC8_47060): putative ABC transporter ATP-binding protein YbhF [K09697; EC 7.2.2.4]
UC8_31830: ABC-2 family transporter protein [K09696]
UC8_47070: ABC-2 family transporter protein [K09696]
barA_2 (UC8_09740): Signal transduction histidine-protein kinase BarA [K07678; EC 2.7.13.3]
csrA (UC8_42460): Carbon storage regulator [K03563]
UC8_56240: hypothetical protein [K03563]
UC8_34740: hypothetical protein [K03563]
UC8_11140: hypothetical protein [K03563]
UC8_14840: Flp/Fap pilin component [K02651]
UC8_49010: Flp/Fap pilin component [K02651]
UC8_28670: hypothetical protein [K02651]
UC8_14860: SAF domain protein [K02279]
outD_1 (UC8_28830): Type II secretion system protein D precursor [K02280]
gspD (UC8_14870): Putative type II secretion system protein D precursor [K02280]
minD_2 (UC8_28700): Septum site-determining protein MinD [K02282]
minD_1 (UC8_14880): Septum site-determining protein MinD [K02282]
UC8_16150: hypothetical protein [K02282]
UC8_28710: Putative conjugal transfer protein [K02283; EC 7.4.2.8]
UC8_38050: Putative conjugal transfer protein [K02283; EC 7.4.2.8]
UC8_16140: Putative conjugal transfer protein [K02283; EC 7.4.2.8]
UC8_28720: Bacterial type II secretion system protein F domain protein [K12510]
UC8_38040: Bacterial type II secretion system protein F domain protein [K12510]
UC8_16130: Bacterial type II secretion system protein F domain protein [K12510]
UC8_28730: Bacterial type II secretion system protein F domain protein [K12511]
UC8_38030: Bacterial type II secretion system protein F domain protein [K12511]
UC8_16120: Bacterial type II secretion system protein F domain protein [K12511]
glnD (UC8_49720): Bifunctional uridylyltransferase/uridylyl-removing enzyme [K00990; EC 2.7.7.59]
glnB_4 (UC8_49710): Nitrogen regulatory protein P-II [K04751]
glnB_1 (UC8_09880): Nitrogen regulatory protein P-II [K04751]
glnB_3 (UC8_43190): Nitrogen regulatory protein P-II [K04751]
glnG_1 (UC8_24960): Nitrogen regulation protein NR(I) [K07712]
glnG_2 (UC8_58240): Nitrogen regulation protein NR(I) [K07712]
glnA (UC8_03920): Glutamine synthetase [K01915; EC 6.3.1.2]
glnII (UC8_04010): Glutamine synthetase 2 [K01915; EC 6.3.1.2]
vnfA_3 (UC8_47560): Nitrogen fixation protein VnfA [K02584]
zraS_3 (UC8_56260): Sensor protein ZraS [K07709; EC 2.7.13.3]
zraR_5 (UC8_35290): Transcriptional regulatory protein ZraR [K07713]
zraR_8 (UC8_48220): Transcriptional regulatory protein ZraR [K07714]
zraR_1 (UC8_03250): Transcriptional regulatory protein ZraR [K07714]
zraR_7 (UC8_39970): Transcriptional regulatory protein ZraR [K07714]
rpoN (UC8_31680): RNA polymerase sigma-54 factor [K03092]
epsG_1 (UC8_05430): Type II secretion system protein G precursor [K02650]
cheR2 (UC8_19880): Chemotaxis protein methyltransferase Cher2 [K00575; EC 2.1.1.80]
luxQ_8 (UC8_58670): Autoinducer 2 sensor kinase/phosphatase LuxQ [K13924; EC 2.1.1.80, 3.1.1.61]
luxQ_2 (UC8_03280): Autoinducer 2 sensor kinase/phosphatase LuxQ [K13924; EC 2.1.1.80, 3.1.1.61]
mcp4_2 (UC8_30640): Methyl-accepting chemotaxis protein 4 [K02660, K03406]
mcp4_1 (UC8_15710): Methyl-accepting chemotaxis protein 4 [K03406]
cheW (UC8_19870): Chemotaxis protein CheW [K03408]
UC8_19890: CheW-like domain protein [K03408]
frzE (UC8_19850): Gliding motility regulatory protein [K03407; EC 2.7.13.3]
cheB_2 (UC8_19840): Chemotaxis response regulator protein-glutamate methylesterase [K03412; EC 3.1.1.61, 3.5.1.44]
fixL (UC8_16620): Sensor protein FixL [K14986; EC 2.7.13.3]
regB (UC8_35800): Sensor histidine kinase RegB [K15011; EC 2.7.13.3]
regA (UC8_33900): Photosynthetic apparatus regulatory protein RegA [K15012]
gdhB_2 (UC8_25970): Quinoprotein glucose dehydrogenase B precursor [K08738]
UC8_15580: hypothetical protein [K15862; EC 7.1.1.9]
ccoP1 (UC8_15600): Cbb3-type cytochrome c oxidase subunit CcoP1 [K00406]
appC (UC8_18890): Cytochrome bd-II ubiquinol oxidase subunit 1 [K00425; EC 7.1.1.7]
cydB (UC8_18880): Cytochrome bd-I ubiquinol oxidase subunit 2 [K00426; EC 7.1.1.7]
UC8_43820: Methyltransferase domain protein [K19620]
UC8_23630: Polysaccharide biosynthesis/export protein [K01991]
UC8_58310: Polysaccharide biosynthesis/export protein [K01991]
UC8_50420: Polysaccharide biosynthesis/export protein [K01991]
yfkJ (UC8_36770): Low molecular weight protein-tyrosine-phosphatase YfkJ [K25307; EC 3.1.3.48]
wecB (UC8_42530): UDP-N-acetylglucosamine 2-epimerase [K01791; EC 5.1.3.14]
bvgS (UC8_22680): Virulence sensor protein BvgS precursor [K20974; EC 2.7.13.3]
UC8_49090: Anti-sigma-28 factor, FlgM [K02398]

Name of this pathway: Two-component system - Roseimaritima ulvae
KEGG pathway rul02020
Class: Environmental Information Processing > Signal transduction

Two-component signal transduction systems enable bacteria to sense, respond, and adapt to changes in their environment or in their intracellular state. Each two-component system consists of a sensor protein-histidine kinase (HK) and a response regulator (RR). In the prototypical two-component pathway, the sensor HK phosphorylates its own conserved His residue in response to a signal(s) in the environment. Subsequently, the phosphoryl group of HK is transferred onto a specific Asp residue on the RR. The activated RR can then effect changes in cellular physiology, often by regulating gene expression. Two-component pathways thus often enable cells to sense and respond to stimuli by inducing changes in transcription.
